Organism: Aurantimonas aggregata. Proteins placed by automatic annotation (unreviewed entries).

Sub-pathway: IMP from 5-formamido-1-(5-phospho-D-ribosyl)imidazole-4-carboxamide
Step 1 of 1: IMP cyclohydrolase (EC 3.5.4.10); phosphoribosylaminoimidazolecarboxamide formyltransferase (EC 2.1.2.3). Genes: purH (GTW51_16770, A0A6L9ML51)
  IMP + H2O = 5-formamido-1-(5-phospho-D-ribosyl)imidazole-4-carboxamide [RHEA:18445]
  (6R)-10-formyltetrahydrofolate + 5-amino-1-(5-phospho-beta-D-ribosyl)imidazole-4-carboxamide = 5-formamido-1-(5-phospho-D-ribosyl)imidazole-4-carboxamide + (6S)-5,6,7,8-tetrahydrofolate [RHEA:22192]

Sub-pathway: N(1)-(5-phospho-D-ribosyl)glycinamide from 5-phospho-alpha-D-ribose 1-diphosphate
Step 1 of 2: amidophosphoribosyltransferase (EC 2.4.2.14). Genes: purF (GTW51_09830, A0A6L9MGR3)
  5-phospho-beta-D-ribosylamine + L-glutamate + diphosphate = 5-phospho-alpha-D-ribose 1-diphosphate + L-glutamine + H2O [RHEA:14905]
Step 2 of 2: phosphoribosylamine--glycine ligase (EC 6.3.4.13). Genes: purD (GTW51_04660, A0A6L9MEF4)
  5-phospho-beta-D-ribosylamine + glycine + ATP = N(1)-(5-phospho-beta-D-ribosyl)glycinamide + ADP + phosphate + H(+) [RHEA:17453]

Sub-pathway: N(2)-formyl-N(1)-(5-phospho-D-ribosyl)glycinamide from N(1)-(5-phospho-D-ribosyl)glycinamide (10-formyl THF route)
Step 1 of 1: phosphoribosylglycinamide formyltransferase 1 (EC 2.1.2.2). Genes: purN (GTW51_09615, A0A6L9MHK2)
  N(1)-(5-phospho-beta-D-ribosyl)glycinamide + (6R)-10-formyltetrahydrofolate = N(2)-formyl-N(1)-(5-phospho-beta-D-ribosyl)glycinamide + (6S)-5,6,7,8-tetrahydrofolate + H(+) [RHEA:15053]

Sub-pathway: 5-amino-1-(5-phospho-D-ribosyl)imidazole from N(2)-formyl-N(1)-(5-phospho-D-ribosyl)glycinamide
Step 1 of 2: phosphoribosylformylglycinamidine synthase (EC 6.3.5.3). Genes: purL (GTW51_00510, A0A6L9MBX9), purS (GTW51_00480, A0A6L9MCF9)
  N(2)-formyl-N(1)-(5-phospho-beta-D-ribosyl)glycinamide + L-glutamine + ATP + H2O = 2-formamido-N(1)-(5-O-phospho-beta-D-ribosyl)acetamidine + L-glutamate + ADP + phosphate + H(+) [RHEA:17129]
Step 1 of 2: phosphoribosylformylglycinamidine synthase (EC 6.3.5.3); glutaminase (EC 3.5.1.2). Genes: purQ (GTW51_00490, A0A6L9MBI0)
  N(2)-formyl-N(1)-(5-phospho-beta-D-ribosyl)glycinamide + L-glutamine + ATP + H2O = 2-formamido-N(1)-(5-O-phospho-beta-D-ribosyl)acetamidine + L-glutamate + ADP + phosphate + H(+) [RHEA:17129]
  L-glutamine + H2O = L-glutamate + NH4(+) [RHEA:15889]
Step 2 of 2: phosphoribosylformylglycinamidine cyclo-ligase (EC 6.3.3.1). Genes: purM (GTW51_09610, A0A6L9MGM5)
  2-formamido-N(1)-(5-O-phospho-beta-D-ribosyl)acetamidine + ATP = 5-amino-1-(5-phospho-beta-D-ribosyl)imidazole + ADP + phosphate + H(+) [RHEA:23032]

Sub-pathway: 5-amino-1-(5-phospho-D-ribosyl)imidazole-4-carboxylate from 5-amino-1-(5-phospho-D-ribosyl)imidazole (N5-CAIR route)
Step 1 of 2: 5-(carboxyamino)imidazole ribonucleotide synthase (EC 6.3.4.18). Genes: purK (GTW51_10575, A0A6L9MH44)
  5-amino-1-(5-phospho-beta-D-ribosyl)imidazole + hydrogencarbonate + ATP = 5-carboxyamino-1-(5-phospho-D-ribosyl)imidazole + ADP + phosphate + 2 H(+) [RHEA:19317]
Step 2 of 2: 5-(carboxyamino)imidazole ribonucleotide mutase (EC 5.4.99.18). Genes: purE (GTW51_10580, A0A6L9MHL1)
  5-carboxyamino-1-(5-phospho-D-ribosyl)imidazole + H(+) = 5-amino-1-(5-phospho-D-ribosyl)imidazole-4-carboxylate [RHEA:13193]

Sub-pathway: 5-amino-1-(5-phospho-D-ribosyl)imidazole-4-carboxamide from 5-amino-1-(5-phospho-D-ribosyl)imidazole-4-carboxylate
Step 1 of 2: phosphoribosylaminoimidazolesuccinocarboxamide synthase (EC 6.3.2.6). Genes: purC (GTW51_00475, A0A6L9MBV3)
  5-amino-1-(5-phospho-D-ribosyl)imidazole-4-carboxylate + L-aspartate + ATP = (2S)-2-[5-amino-1-(5-phospho-beta-D-ribosyl)imidazole-4-carboxamido]succinate + ADP + phosphate + 2 H(+) [RHEA:22628]
Step 2 of 2: adenylosuccinate lyase (EC 4.3.2.2). Genes: GTW51_00450 (A0A6L9MBX2)
  N(6)-(1,2-dicarboxyethyl)-AMP = fumarate + AMP [RHEA:16853]
  (2S)-2-[5-amino-1-(5-phospho-beta-D-ribosyl)imidazole-4-carboxamido]succinate = 5-amino-1-(5-phospho-beta-D-ribosyl)imidazole-4-carboxamide + fumarate [RHEA:23920]

Sub-pathway: formate from 10-formyl-5,6,7,8-tetrahydrofolate
Step 1 of 1: formyltetrahydrofolate deformylase (EC 3.5.1.10). Genes: purU (GTW51_17365, A0A6L9MKV3)
  (6R)-10-formyltetrahydrofolate + H2O = (6S)-5,6,7,8-tetrahydrofolate + formate + H(+) [RHEA:19833]

Pathway: IMP biosynthesis via de novo pathway (purine metabolism) in Aurantimonas aggregata.
